# Predicted complex ASNSD1-RFPL1-RFPL3
Organism: Homo sapiens
Complex Portal accession: CPX-21833

Components:
1. RFPL1 (Ret finger protein-like 1, UniProt O75677)
2. RFPL3 (Ret finger protein-like 3, UniProt O75679)
3. ASNSD1 (Asparagine synthetase domain-containing protein 1, UniProt Q9NWL6)

hu.MAP: huMAP3_03849.1
Evidence: machine learning method evidence used in automatic assertion (ECO:0008004)